Organism: Anaerocolumna aminovalerica. Proteins placed by automatic annotation (unreviewed entries).

Sub-pathway: 7,8-dihydroneopterin triphosphate from GTP
Step 1 of 1: GTP cyclohydrolase I (EC 3.5.4.16). Genes: folE (SAMN04489757_11970, A0A1I5GGT6)
  GTP + H2O = 7,8-dihydroneopterin 3'-triphosphate + formate + H(+) [RHEA:17473]

Pathway: 7,8-dihydroneopterin triphosphate biosynthesis (cofactor biosynthesis) in Anaerocolumna aminovalerica.
